Organism: Brassica oleracea
Source: MapMan bin assignment (PLAZA 5.0)

Genes assigned to this bin (2):
- BolC2t12108H
- BolC7t44877H

MapMan bin: External stimuli response > salinity > SOS (Salt Overly Sensitive) signalling pathway > SOS3-SOS2 signalling > calcium-dependent SOS2 activator (SOS3)
Identifier: 26.6.1.1.1
Parent bin: External stimuli response > salinity > SOS (Salt Overly Sensitive) signalling pathway > SOS3-SOS2 signalling
